MapMan bin: Coenzyme metabolism > prenylquinone biosynthesis > ubiquinone biosynthesis > C-methyltransferase (COQ5)
Species: Carica papaya
Database: MapMan bin assignment (PLAZA 5.0)
Identifier: 7.8.3.3
Parent bin: Coenzyme metabolism > prenylquinone biosynthesis > ubiquinone biosynthesis

Genes assigned to this bin (1):
- Cpa.g.sc173.21
